Glycerophospholipid metabolism - Macrococcus equi
KEGG pathway maeq00564
Organism: Macrococcus equi (Prokaryotes > Bacteria > Bacilli > Macrococcus)
Derived from the reference map by orthology, which does not show that the pathway is active here.
Only part of this genome's gene assignments is listed here.
Class: Metabolism > Lipid metabolism

Reactions:
sn-Glycero-3-phosphocholine => sn-Glycerol 3-phosphate + Choline. sn-Glycero-3-phosphocholine + H2O <=> Choline + sn-Glycerol 3-phosphate (R01030, EC 3.1.4.46). Catalysed by glycerophosphoryl diester phosphodiesterase: ACMGE4_02665, ACMGE4_02670, ACMGE4_03990.
sn-Glycero-3-phosphoethanolamine => Ethanolamine + sn-Glycerol 3-phosphate. sn-Glycero-3-phosphoethanolamine + H2O <=> Ethanolamine + sn-Glycerol 3-phosphate (R01470, EC 3.1.4.46). Catalysed by glycerophosphoryl diester phosphodiesterase: ACMGE4_02665, ACMGE4_02670, ACMGE4_03990.
CDP-diacylglycerol => Phosphatidylglycerophosphate. CDP-diacylglycerol + sn-Glycerol 3-phosphate <=> CMP + Phosphatidylglycerophosphate (R01801, EC 2.7.8.5). Catalysed by CDP-diacylglycerol---glycerol-3-phosphate 3-phosphatidyltransferase: pgsA (ACMGE4_05345).
Phosphatidylglycerol => Cardiolipin. 2 Phosphatidylglycerol <=> Cardiolipin + Glycerol (R07390, EC 2.7.8.-). Catalysed by cardiolipin synthase A/B: cls (ACMGE4_00465).
